UDP-alpha-D-glucuronate biosynthesis in Planotetraspora phitsanulokensis

Class: Nucleotide-sugar biosynthesis. Proteins placed by automatic annotation (unreviewed entries).

Sub-pathway: UDP-alpha-D-glucuronate from UDP-alpha-D-glucose
Step 1 of 1: UDP-glucose 6-dehydrogenase (EC 1.1.1.22). Genes: Pph01_11230 (A0A8J3UBR0), algD (Pph01_28680, A0A8J3XE96), Pph01_58240 (A0A8J3XIE0)
  UDP-alpha-D-glucose + 2 NAD(+) + H2O = UDP-alpha-D-glucuronate + 2 NADH + 3 H(+) [RHEA:23596]
